A KEGG organism pathway
Organism: Alkalilimnicola ehrlichii (Prokaryotes > Bacteria > other Gammaproteobacteria > Alkalilimnicola)
Derived from the reference map by orthology, which does not show that the pathway is active here.

Reaction sequence 1:
Step 1: GTP => Formamidopyrimidine nucleoside triphosphate. GTP + H2O <=> Formamidopyrimidine nucleoside triphosphate (R00428, EC 3.5.4.16). Catalysed by GTP cyclohydrolase IA: Mlg_1299; GTP cyclohydrolase IB: Mlg_0944.
Step 2: Formamidopyrimidine nucleoside triphosphate => 2,5-Diaminopyrimidine nucleoside triphosphate. Formamidopyrimidine nucleoside triphosphate + H2O <=> 2,5-Diaminopyrimidine nucleoside triphosphate + Formate (R05046, EC 3.5.4.16). Catalysed by GTP cyclohydrolase IA: Mlg_1299; GTP cyclohydrolase IB: Mlg_0944.
Step 3: 2,5-Diaminopyrimidine nucleoside triphosphate <=> 2,5-Diamino-6-(5'-triphosphoryl-3',4'-trihydroxy-2'-oxopentyl)-amino-4-oxopyrimidine (R05048, EC 3.5.4.16). Catalysed by GTP cyclohydrolase IA: Mlg_1299; GTP cyclohydrolase IB: Mlg_0944.
Step 4: 2,5-Diamino-6-(5'-triphosphoryl-3',4'-trihydroxy-2'-oxopentyl)-amino-4-oxopyrimidine => 7,8-Dihydroneopterin 3'-triphosphate. 7,8-Dihydroneopterin 3'-triphosphate + H2O <=> 2,5-Diamino-6-(5'-triphosphoryl-3',4'-trihydroxy-2'-oxopentyl)-amino-4-oxopyrimidine (R04639, EC 3.5.4.16). Catalysed by GTP cyclohydrolase IA: Mlg_1299; GTP cyclohydrolase IB: Mlg_0944.
Step 5: 7,8-Dihydroneopterin 3'-triphosphate => 6-Carboxy-5,6,7,8-tetrahydropterin. 7,8-Dihydroneopterin 3'-triphosphate + H2O <=> 6-Carboxy-5,6,7,8-tetrahydropterin + Acetaldehyde + Triphosphate (R09959, EC 4.1.2.50). Catalysed by 6-pyruvoyltetrahydropterin/6-carboxytetrahydropterin synthase: Mlg_0831.
Step 6: 6-Carboxy-5,6,7,8-tetrahydropterin => 7-Carboxy-7-carbaguanine. 6-Carboxy-5,6,7,8-tetrahydropterin <=> 7-Carboxy-7-carbaguanine + Ammonia (R10002, EC 4.3.99.3). Catalysed by 7-carboxy-7-deazaguanine synthase: Mlg_0017.
Step 7: 7-Carboxy-7-carbaguanine => 7-Cyano-7-carbaguanine. 2 ATP + Ammonia + 7-Carboxy-7-carbaguanine <=> 2 AMP + 2 Diphosphate + 7-Cyano-7-carbaguanine (R09978, EC 6.3.4.20). Catalysed by 7-cyano-7-deazaguanine synthase: Mlg_2697.
Step 8: 7-Cyano-7-carbaguanine => 7-Aminomethyl-7-carbaguanine. 7-Aminomethyl-7-carbaguanine + 2 NADP+ <=> 7-Cyano-7-carbaguanine + 2 NADPH + 2 H+ (R07605, EC 1.7.1.13). Catalysed by 7-cyano-7-deazaguanine reductase: Mlg_0678.

Reaction sequence 2:
Step 1: GTP => (8S)-3',8-Cyclo-7,8-dihydroguanosine 5'-triphosphate. GTP + S-Adenosyl-L-methionine + Reduced acceptor <=> (8S)-3',8-Cyclo-7,8-dihydroguanosine 5'-triphosphate + 5'-Deoxyadenosine + L-Methionine + Acceptor (R09394, EC 4.1.99.22). Catalysed by GTP 3',8-cyclase: Mlg_1280.
Step 2: (8S)-3',8-Cyclo-7,8-dihydroguanosine 5'-triphosphate => Precursor Z. (8S)-3',8-Cyclo-7,8-dihydroguanosine 5'-triphosphate + H2O <=> Precursor Z + Diphosphate (R11372, EC 4.6.1.17). Catalysed by cyclic pyranopterin monophosphate synthase: Mlg_1321.
Step 3: Precursor Z => Molybdopterin. Precursor Z + 2 Thiocarboxy-[sulfur-carrier protein] <=> Molybdopterin + 2 Sulfur-carrier protein (R09395, EC 2.8.1.12). Catalysed by molybdopterin synthase catalytic subunit: Mlg_1559.
Step 4: Molybdopterin => Adenylated molybdopterin. ATP + Molybdopterin <=> Diphosphate + Adenylated molybdopterin (R09726, EC 2.7.7.75). Catalysed by molybdopterin adenylyltransferase: Mlg_2689; molybdopterin adenylyltransferase: Mlg_1526, Mlg_1550.
Step 5: Adenylated molybdopterin => Molybdoenzyme molybdenum cofactor. Adenylated molybdopterin + Molybdate <=> Molybdoenzyme molybdenum cofactor + AMP + H2O (R09735, EC 2.10.1.1). Catalysed by molybdopterin molybdotransferase: Mlg_1278.

Reaction sequence 3 (genes listed for only part of it):
Step 1: GTP => Formamidopyrimidine nucleoside triphosphate. Reaction R00428 (Mlg_1299, Mlg_0944), as in step 1 of reaction sequence 1.
Step 2: Formamidopyrimidine nucleoside triphosphate => 2,5-Diaminopyrimidine nucleoside triphosphate. Reaction R05046 (Mlg_1299, Mlg_0944), as in step 2 of reaction sequence 1.
Step 3: 2,5-Diaminopyrimidine nucleoside triphosphate => 2,5-Diamino-6-(5'-triphosphoryl-3',4'-trihydroxy-2'-oxopentyl)-amino-4-oxopyrimidine. Reaction R05048 (Mlg_1299, Mlg_0944), as in step 3 of reaction sequence 1.
Step 4: 2,5-Diamino-6-(5'-triphosphoryl-3',4'-trihydroxy-2'-oxopentyl)-amino-4-oxopyrimidine => 7,8-Dihydroneopterin 3'-triphosphate. Reaction R04639 (Mlg_1299, Mlg_0944), as in step 4 of reaction sequence 1.
Step 5: 7,8-Dihydroneopterin 3'-triphosphate => Dihydroneopterin phosphate. Reaction R04638. No gene is listed for this step.
Step 6: Dihydroneopterin phosphate => 7,8-Dihydroneopterin. Reaction R04621. No gene is listed for this step.
Step 7: 7,8-Dihydroneopterin => 6-(Hydroxymethyl)-7,8-dihydropterin. 7,8-Dihydroneopterin <=> Glycolaldehyde + 6-(Hydroxymethyl)-7,8-dihydropterin (R03504, EC 4.1.2.25). Catalysed by 7,8-dihydroneopterin aldolase/epimerase/oxygenase: Mlg_2522.
Step 8: 6-(Hydroxymethyl)-7,8-dihydropterin => 6-Hydroxymethyl-7,8-dihydropterin diphosphate. ATP + 6-(Hydroxymethyl)-7,8-dihydropterin <=> AMP + 6-Hydroxymethyl-7,8-dihydropterin diphosphate (R03503, EC 2.7.6.3). Catalysed by 2-amino-4-hydroxy-6-hydroxymethyldihydropteridine diphosphokinase: Mlg_2523, Mlg_0563.
Step 9: From the product of step 7: 6-(Hydroxymethyl)-7,8-dihydropterin => Dihydropteroate. 6-(Hydroxymethyl)-7,8-dihydropterin + 4-Aminobenzoate <=> Dihydropteroate + H2O (R03066, EC 2.5.1.15). Catalysed by dihydropteroate synthase: Mlg_1974.
Step 10: From the product of step 8: 6-Hydroxymethyl-7,8-dihydropterin diphosphate => Dihydropteroate. 6-Hydroxymethyl-7,8-dihydropterin diphosphate + 4-Aminobenzoate <=> Diphosphate + Dihydropteroate (R03067, EC 2.5.1.15). Catalysed by dihydropteroate synthase: Mlg_1974.
Step 11: Dihydropteroate => Dihydrofolate. ATP + Dihydropteroate + L-Glutamate <=> ADP + Orthophosphate + Dihydrofolate (R02237, EC 6.3.2.12, 6.3.2.17). Catalysed by dihydrofolate synthase / folylpolyglutamate synthase: Mlg_1239.
Step 12: Dihydrofolate <=> Tetrahydrofolate. Tetrahydrofolate + NAD+ <=> Dihydrofolate + NADH + H+ (R00936, EC 1.5.1.3). Catalysed by dihydrofolate reductase: Mlg_0423. Alternatively: Tetrahydrofolate + NADP+ <=> Dihydrofolate + NADPH + H+ (R00939, EC 1.5.1.3). Catalysed by dihydrofolate reductase: Mlg_0423.

Further reactions:
  GTP => 2,5-Diamino-6-(5-phospho-D-ribosylamino)pyrimidin-4(3H)-one. GTP + 4 H2O <=> Formate + 2,5-Diamino-6-(5-phospho-D-ribosylamino)pyrimidin-4(3H)-one + 2 Orthophosphate (R00425, EC 3.5.4.25). Catalysed by 3,4-dihydroxy 2-butanone 4-phosphate synthase / GTP cyclohydrolase II: Mlg_0377.
  7,8-Dihydroneopterin 3'-triphosphate => 6-Pyruvoyltetrahydropterin. 7,8-Dihydroneopterin 3'-triphosphate <=> 6-Pyruvoyltetrahydropterin + Triphosphate (R04286, EC 4.2.3.12). Catalysed by 6-pyruvoyltetrahydropterin/6-carboxytetrahydropterin synthase: Mlg_0831.
  7,8-Dihydroneopterin 3'-triphosphate <=> 7,8-Dihydromonapterin 3'-triphosphate (R11082, EC 5.1.99.7). Catalysed by D-erythro-7,8-dihydroneopterin triphosphate epimerase: Mlg_1300.
  7,8-Dihydroneopterin => 7,8-Dihydroxanthopterin. 7,8-Dihydroneopterin + Oxygen <=> 7,8-Dihydroxanthopterin + Formate + Glycolaldehyde (R11037, EC 1.13.11.81). Catalysed by 7,8-dihydroneopterin aldolase/epimerase/oxygenase: Mlg_2522.
  7,8-Dihydroneopterin <=> 7,8-Dihydromonapterin (R11073, EC 5.1.99.8). Catalysed by 7,8-dihydroneopterin aldolase/epimerase/oxygenase: Mlg_2522.
  Dihydrofolate <=> Folate. Dihydrofolate + NAD+ <=> Folate + NADH + H+ (R02235, EC 1.5.1.3). Catalysed by dihydrofolate reductase: Mlg_0423.
  Folate => Tetrahydrofolate. Tetrahydrofolate + 2 NAD+ <=> Folate + 2 NADH + 2 H+ (R00937, EC 1.5.1.3). Catalysed by dihydrofolate reductase: Mlg_0423.
  Tetrahydrofolate <=> THF-L-glutamate. ATP + Tetrahydrofolate + L-Glutamate <=> ADP + Orthophosphate + THF-L-glutamate (R00942, EC 6.3.2.17). Catalysed by dihydrofolate synthase / folylpolyglutamate synthase: Mlg_1239.
  Folate => Tetrahydrofolate. Tetrahydrofolate + 2 NADP+ <=> Folate + 2 NADPH + 2 H+ (R00940, EC 1.5.1.3). Catalysed by dihydrofolate reductase: Mlg_0423.
  Dihydrofolate <=> Folate. Dihydrofolate + NADP+ <=> Folate + NADPH + H+ (R02236, EC 1.5.1.3). Catalysed by dihydrofolate reductase: Mlg_0423.
  4a-Hydroxytetrahydrobiopterin => Dihydrobiopterin. 4a-Hydroxytetrahydrobiopterin <=> Dihydrobiopterin + H2O (R04734, EC 4.2.1.96). Catalysed by 4a-hydroxytetrahydrobiopterin dehydratase: Mlg_1320.
  7,8-Dihydrobiopterin => Tetrahydrobiopterin. Tetrahydrobiopterin + NADP+ <=> 7,8-Dihydrobiopterin + NADPH + H+ (R11765, EC 1.5.1.3). Catalysed by dihydrofolate reductase: Mlg_0423.
  Molybdoenzyme molybdenum cofactor => Guanylyl molybdenum cofactor. Molybdoenzyme molybdenum cofactor + GTP <=> Guanylyl molybdenum cofactor + Diphosphate (R11581, EC 2.7.7.77). Catalysed by molybdenum cofactor guanylyltransferase: Mlg_1304.
  Molybdoenzyme molybdenum cofactor => Cytidylyl molybdenum cofactor. Molybdoenzyme molybdenum cofactor + CTP <=> Cytidylyl molybdenum cofactor + Diphosphate (R11582, EC 2.7.7.76). Catalysed by molybdenum cofactor cytidylyltransferase: Mlg_1568.
  Chorismate => 4-Amino-4-deoxychorismate. Chorismate + L-Glutamine <=> 4-Amino-4-deoxychorismate + L-Glutamate (R01716, EC 2.6.1.85). Catalysed by para-aminobenzoate synthetase component I: Mlg_2489.
  4-Amino-4-deoxychorismate => 4-Aminobenzoate. 4-Amino-4-deoxychorismate <=> 4-Aminobenzoate + Pyruvate (R05553, EC 4.1.3.38). Catalysed by 4-amino-4-deoxychorismate lyase: Mlg_1418.
  THF-polyglutamate <=> THF-polyglutamate. ATP + THF-polyglutamate(n) + L-Glutamate <=> ADP + Orthophosphate + THF-polyglutamate(n+1) (R04241, EC 6.3.2.17). Catalysed by dihydrofolate synthase / folylpolyglutamate synthase: Mlg_1239.

This pathway is Folate biosynthesis - Alkalilimnicola ehrlichii.
KEGG pathway aeh00790
Class: Metabolism > Metabolism of cofactors and vitamins

Modules complete in this genome:
  Molybdenum cofactor biosynthesis, GTP => molybdenum cofactor (M00880)
  PreQ1 biosynthesis, GTP => 7-Aminomethyl-7-deazaguanine (M00988)
